# Cytoskeleton organisation > actin and tubulin folding > post-CCT Tubulin folding pathway > TFC tubulin folding cofactors > cofactor (TFC-A)

Organism: Trifolium pratense
Source: MapMan bin assignment (PLAZA 5.0)

Genes assigned to this bin (1):
- TPR.G31719

Identifier: 20.3.3.1.1
Parent bin: Cytoskeleton organisation > actin and tubulin folding > post-CCT Tubulin folding pathway > TFC tubulin folding cofactors
